A KEGG organism pathway
Organism: Massilia endophytica (Prokaryotes > Bacteria > Betaproteobacteria > Massilia)
Derived from the reference map by orthology, which does not show that the pathway is active here.

[Genes]
LSQ66_03850: serine acetyltransferase [K00640; EC 2.3.1.30]
LSQ66_03990: serine acetyltransferase [K00640; EC 2.3.1.30]
cysE (LSQ66_06600): serine O-acetyltransferase [K00640; EC 2.3.1.30]
LSQ66_11325: serine acetyltransferase [K00640; EC 2.3.1.30]
LSQ66_18340: serine acetyltransferase [K00640; EC 2.3.1.30]

The pathway described above: Exopolysaccharide biosynthesis - Massilia endophytica
KEGG pathway meny00543
Class: Metabolism > Glycan biosynthesis and metabolism
